ALDH1L1
Organism: Homo sapiens
Modification: phosphorylation
Evidence: text mining, prediction, high-throughput screens or automatic expansion of pathway diagrams; not curated as such by hand; the effect may be indirect
Protein name: Cytosolic 10-formyltetrahydrofolate dehydrogenase

Proteins and sites reported downstream:
- BID: Thr59 [REACH; PMID 25077544]
- TP53: Ser6 [REACH; PMID 17525747, 18931691, 29234486]